NAD(+) biosynthesis in Nocardia bhagyanarayanae

Class: Cofactor biosynthesis. Proteins placed by automatic annotation (unreviewed entries).

Sub-pathway: iminoaspartate from L-aspartate (oxidase route)
Step 1 of 1: L-aspartate oxidase (EC 1.4.3.16). Genes: FB390_6253 (A0A543EWV3)
  L-aspartate + O2 = iminosuccinate + H2O2 [RHEA:25876]

Sub-pathway: nicotinate D-ribonucleotide from nicotinate
Step 1 of 1: nicotinate phosphoribosyltransferase (EC 6.3.4.21). Genes: FB390_5467 (A0A543EUS7)
  5-phospho-alpha-D-ribose 1-diphosphate + nicotinate + ATP + H2O = nicotinate beta-D-ribonucleotide + ADP + phosphate + diphosphate [RHEA:36163]

Sub-pathway: quinolinate from iminoaspartate
Step 1 of 1: quinolinate synthase (EC 2.5.1.72). Genes: nadA (FB390_6252, A0A543EWX5)
  iminosuccinate + dihydroxyacetone phosphate = quinolinate + phosphate + 2 H2O + H(+) [RHEA:25888]

Sub-pathway: nicotinate D-ribonucleotide from quinolinate
Step 1 of 1: nicotinate-nucleotide diphosphorylase (carboxylating) (EC 2.4.2.19). Genes: FB390_6254 (A0A543EWX6)
  nicotinate beta-D-ribonucleotide + CO2 + diphosphate = quinolinate + 5-phospho-alpha-D-ribose 1-diphosphate + 2 H(+) [RHEA:12733]

Sub-pathway: deamido-NAD(+) from nicotinate D-ribonucleotide
Step 1 of 1: nicotinate-nucleotide adenylyltransferase (EC 2.7.7.18). Genes: nadD (FB390_5789, A0A543EVP2)
  nicotinate beta-D-ribonucleotide + ATP + H(+) = deamido-NAD(+) + diphosphate [RHEA:22860]

Sub-pathway: NAD(+) from deamido-NAD(+) (ammonia route)
Step 1 of 1: NAD(+) synthase (EC 6.3.1.5). Genes: nadE (FB390_2848, A0A543FBH9)
  deamido-NAD(+) + NH4(+) + ATP = AMP + diphosphate + NAD(+) + H(+) [RHEA:21188]
